Target: Dynlt4
Organism: Mus musculus (translated from human by orthology)
Evidence: text mining, prediction, high-throughput screens or automatic expansion of pathway diagrams; not curated as such by hand
Identifier: Q8CDY7
Protein name: Dynein light chain Tctex-type 4

Text-mined or predicted regulation:
Transcription factors without a cited paper, each regulates transcription of Dynlt4: Egr1, Ets1, Hnf4a, Mitf [PAZAR, DoRothEA confidence D]; Fos, Tfap2c [ENCODE-proximal, PAZAR, DoRothEA confidence D]; Foxj2 [ReMap, DoRothEA confidence D]; Jun [ENCODE-proximal]